Glycolysis / Gluconeogenesis - Corynebacterium canis
KEGG pathway ccaw00010
Organism: Corynebacterium canis (Prokaryotes > Bacteria > Actinomycetota > Corynebacterium)
Derived from the reference map by orthology, which does not show that the pathway is active here.
Class: Metabolism > Carbohydrate metabolism

Glycolysis is the process of converting glucose into pyruvate and generating small amounts of ATP (energy) and NADH (reducing power). It is a central pathway that produces important precursor metabolites: six-carbon compounds of glucose-6P and fructose-6P and three-carbon compounds of glycerone-P, glyceraldehyde-3P, glycerate-3P, phosphoenolpyruvate, and pyruvate. Acetyl-CoA, another important precursor metabolite, is produced by oxidative decarboxylation of pyruvate. When the enzyme genes of this pathway are examined in completely sequenced genomes, the reaction steps of three-carbon compounds from glycerone-P to pyruvate form a conserved core module, which is found in almost all organisms and which sometimes contains operon structures in bacterial genomes. Gluconeogenesis is a synthesis pathway of glucose from noncarbohydrate precursors. It is essentially a reversal of glycolysis with minor variations of alternative paths.

Glycolysis (Embden-Meyerhof pathway), glucose => pyruvate (module M00001, complete in this genome)
Step 1: alpha-D-Glucose => alpha-D-Glucose 6-phosphate. ATP + alpha-D-Glucose <=> ADP + alpha-D-Glucose 6-phosphate (R01786, EC 2.7.1.2). Catalysed by glucokinase: glkA (CCANI_09785), bglK (CCANI_08740). Alternatively: Polyphosphate + alpha-D-Glucose <=> Polyphosphate + alpha-D-Glucose 6-phosphate (R02189, EC 2.7.1.63). Catalysed by polyphosphate glucokinase: ppgK (CCANI_08235).
Step 2: alpha-D-Glucose 6-phosphate <=> D-Fructose 6-phosphate (R13199, EC 5.3.1.9). Catalysed by glucose-6-phosphate isomerase: pgi (CCANI_03920).
Step 3: D-Fructose 6-phosphate => D-Fructose 1,6-bisphosphate. ATP + D-Fructose 6-phosphate <=> ADP + D-Fructose 1,6-bisphosphate (R00756, EC 2.7.1.11). Catalysed by ATP-dependent phosphofructokinase / diphosphate-dependent phosphofructokinase: pfkA (CCANI_05960).
Step 4: D-Fructose 1,6-bisphosphate <=> Glycerone phosphate + D-Glyceraldehyde 3-phosphate (R01068, EC 4.1.2.13). Catalysed by fructose-bisphosphate aldolase, class II: fba (CCANI_12650).
Step 5: Glycerone phosphate <=> D-Glyceraldehyde 3-phosphate. D-Glyceraldehyde 3-phosphate <=> Glycerone phosphate (R01015, EC 5.3.1.1). Catalysed by triosephosphate isomerase (TIM): tpiA (CCANI_07590).
Step 6: D-Glyceraldehyde 3-phosphate <=> 3-Phospho-D-glyceroyl phosphate. D-Glyceraldehyde 3-phosphate + Orthophosphate + NAD+ <=> 3-Phospho-D-glyceroyl phosphate + NADH + H+ (R01061, EC 1.2.1.12). Catalysed by glyceraldehyde 3-phosphate dehydrogenase (phosphorylating): gap1 (CCANI_04465), gap2 (CCANI_07600).
Step 7: 3-Phospho-D-glyceroyl phosphate <=> 3-Phospho-D-glycerate. ATP + 3-Phospho-D-glycerate <=> ADP + 3-Phospho-D-glyceroyl phosphate (R01512, EC 2.7.2.3). Catalysed by phosphoglycerate kinase: pgk (CCANI_07595).
Step 8: 3-Phospho-D-glycerate <=> 2-Phospho-D-glycerate. 2-Phospho-D-glycerate <=> 3-Phospho-D-glycerate (R01518, EC 5.4.2.11). Catalysed by 2,3-bisphosphoglycerate-dependent phosphoglycerate mutase: gpmA (CCANI_01255).
Step 9: 2-Phospho-D-glycerate <=> Phosphoenolpyruvate. 2-Phospho-D-glycerate <=> Phosphoenolpyruvate + H2O (R00658, EC 4.2.1.11). Catalysed by enolase 1/2/3: eno (CCANI_04585).
Step 10: Phosphoenolpyruvate => Pyruvate. ATP + Pyruvate <=> ADP + Phosphoenolpyruvate (R00200, EC 2.7.1.40). Catalysed by pyruvate kinase: pyk2 (CCANI_13230), pyk1 (CCANI_09290).

Gluconeogenesis, oxaloacetate => fructose-6P (module M00003, complete in this genome)
Step 1: Oxaloacetate => Phosphoenolpyruvate. GTP + Oxaloacetate <=> GDP + Phosphoenolpyruvate + CO2 (R00431, EC 4.1.1.32). Catalysed by phosphoenolpyruvate carboxykinase (GTP): pckG (CCANI_13040). Alternatively: ITP + Oxaloacetate <=> IDP + Phosphoenolpyruvate + CO2 (R00726, EC 4.1.1.32). Catalysed by phosphoenolpyruvate carboxykinase (GTP): pckG.
Step 2: Phosphoenolpyruvate <=> 2-Phospho-D-glycerate. Reaction R00658 (eno), as in step 9 of module M00001.
Step 3: 2-Phospho-D-glycerate <=> 3-Phospho-D-glycerate. Reaction R01518 (gpmA), as in step 8 of module M00001.
Step 4: 3-Phospho-D-glycerate <=> 3-Phospho-D-glyceroyl phosphate. Reaction R01512 (pgk), as in step 7 of module M00001.
Step 5: 3-Phospho-D-glyceroyl phosphate <=> D-Glyceraldehyde 3-phosphate. Reaction R01061 (gap1, gap2), as in step 6 of module M00001.
Step 6: D-Glyceraldehyde 3-phosphate <=> Glycerone phosphate. Reaction R01015 (tpiA), as in step 5 of module M00001.
Step 7: Glycerone phosphate + D-Glyceraldehyde 3-phosphate <=> D-Fructose 1,6-bisphosphate. Reaction R01068 (fba), as in step 4 of module M00001.
Step 8: D-Fructose 1,6-bisphosphate => D-Fructose 6-phosphate. D-Fructose 1,6-bisphosphate + H2O <=> D-Fructose 6-phosphate + Orthophosphate (R00762, EC 3.1.3.11). Catalysed by fructose-1,6-bisphosphatase II: glpX (CCANI_04740).

Pyruvate oxidation, pyruvate => acetyl-CoA (module M00307, complete in this genome)
Step 1: Pyruvate + Thiamin diphosphate => 2-(alpha-Hydroxyethyl)thiamine diphosphate. Pyruvate + Thiamin diphosphate <=> 2-(alpha-Hydroxyethyl)thiamine diphosphate + CO2 (R00014, EC 1.2.4.1). Catalysed by pyruvate dehydrogenase E1 component: aceE (CCANI_10115).
Step 2: 2-(alpha-Hydroxyethyl)thiamine diphosphate + Enzyme N6-(lipoyl)lysine <=> [Dihydrolipoyllysine-residue acetyltransferase] S-acetyldihydrolipoyllysine + Thiamin diphosphate (R03270, EC 1.2.4.1). Catalysed by pyruvate dehydrogenase E1 component: aceE.
Step 3: [Dihydrolipoyllysine-residue acetyltransferase] S-acetyldihydrolipoyllysine <=> Acetyl-CoA + Enzyme N6-(dihydrolipoyl)lysine. Acetyl-CoA + Enzyme N6-(dihydrolipoyl)lysine <=> CoA + [Dihydrolipoyllysine-residue acetyltransferase] S-acetyldihydrolipoyllysine (R02569, EC 2.3.1.12). Catalysed by pyruvate dehydrogenase E2 component (dihydrolipoyllysine-residue acetyltransferase): aceF (CCANI_09895).
  Alternative to steps 1-3: Pyruvate => Acetyl-CoA. Pyruvate + CoA + NAD+ <=> Acetyl-CoA + CO2 + NADH + H+ (R00209, EC 1.2.1.104). Catalysed by pyruvate dehydrogenase E1 component: aceE; dihydrolipoyl dehydrogenase: lpd (CCANI_00980); pyruvate dehydrogenase E2 component (dihydrolipoyllysine-residue acetyltransferase): aceF.
Step 4: Enzyme N6-(dihydrolipoyl)lysine <=> Enzyme N6-(lipoyl)lysine. Enzyme N6-(dihydrolipoyl)lysine + NAD+ <=> Enzyme N6-(lipoyl)lysine + NADH + H+ (R07618, EC 1.8.1.4). Catalysed by dihydrolipoyl dehydrogenase: lpd.

Further reactions
  alpha-D-Glucose <=> beta-D-Glucose (R01602, EC 5.1.3.3). Catalysed by aldose 1-epimerase: galM (CCANI_03760).
  beta-D-Glucose => beta-D-Glucose 6-phosphate. ATP + beta-D-Glucose <=> ADP + beta-D-Glucose 6-phosphate (R01600, EC 2.7.1.2). Catalysed by glucokinase: glkA, bglK.
  beta-D-Glucose => beta-D-Glucose 6-phosphate. Polyphosphate + beta-D-Glucose <=> Polyphosphate + beta-D-Glucose 6-phosphate (R02187, EC 2.7.1.63). Catalysed by polyphosphate glucokinase: ppgK.
  alpha-D-Glucose 6-phosphate <=> beta-D-Glucose 6-phosphate (R02739, EC 5.1.3.15, 5.3.1.9). Catalysed by glucose-6-phosphate 1-epimerase: yeaD (CCANI_09045); glucose-6-phosphate isomerase: pgi.
  alpha-D-Glucose 6-phosphate <=> beta-D-Fructose 6-phosphate (R02740, EC 5.3.1.9). Catalysed by glucose-6-phosphate isomerase: pgi.
  D-Fructose 6-phosphate <=> D-Fructose 1,6-bisphosphate. Diphosphate + D-Fructose 6-phosphate <=> Orthophosphate + D-Fructose 1,6-bisphosphate (R00764, EC 2.7.1.90). Catalysed by ATP-dependent phosphofructokinase / diphosphate-dependent phosphofructokinase: pfkA.
  Acetate => Acetyl-CoA. ATP + Acetate + CoA <=> AMP + Diphosphate + Acetyl-CoA (R00235, EC 6.2.1.1). Catalysed by acetyl-CoA synthetase: acsA (CCANI_01605).
  Acetaldehyde <=> Acetate. Acetaldehyde + NADP+ + H2O <=> Acetate + NADPH + H+ (R00711, EC 1.2.1.-). Catalysed by aldehyde dehydrogenase: aldB (CCANI_12720).
  (S)-Lactate <=> Pyruvate. (S)-Lactate + NAD+ <=> Pyruvate + NADH + H+ (R00703, EC 1.1.1.27). Catalysed by L-lactate dehydrogenase: ldhA (CCANI_13235).
  Ethanol <=> Acetaldehyde. Ethanol + NAD+ <=> Acetaldehyde + NADH + H+ (R00754, EC 1.1.1.1). Catalysed by alcohol dehydrogenase: adh1 (CCANI_00700); alcohol dehydrogenase, propanol-preferring: adh2 (CCANI_12715).
  D-Glucose 1-phosphate <=> alpha-D-Glucose 6-phosphate (R00959, EC 5.4.2.2). Catalysed by phosphoglucomutase: pgm (CCANI_11520).
  D-Glucose => alpha-D-Glucose 6-phosphate. Protein N(pi)-phospho-L-histidine + D-Glucose <=> Protein histidine + alpha-D-Glucose 6-phosphate (R02738, EC 2.7.1.199). Catalysed by sugar PTS system EIIA component: crr (CCANI_10525); glucose PTS system EIICB or EIICBA component: ptsG (CCANI_10530).
  Salicin => Salicin 6-phosphate. Protein N(pi)-phospho-L-histidine + Salicin <=> Protein histidine + Salicin 6-phosphate (R04394, EC 2.7.1.-). Catalysed by sugar PTS system EIIA component: crr.
  Salicin 6-phosphate => beta-D-Glucose 6-phosphate. Salicin 6-phosphate + H2O <=> Salicyl alcohol + beta-D-Glucose 6-phosphate (R05134, EC 3.2.1.86). Catalysed by 6-phospho-beta-glucosidase: bglH (CCANI_11085).
  Arbutin => Arbutin 6-phosphate. Protein N(pi)-phospho-L-histidine + Arbutin <=> Protein histidine + Arbutin 6-phosphate (R05132, EC 2.7.1.-). Catalysed by sugar PTS system EIIA component: crr.
  Arbutin 6-phosphate => beta-D-Glucose 6-phosphate. Arbutin 6-phosphate + H2O <=> Hydroquinone + beta-D-Glucose 6-phosphate (R05133, EC 3.2.1.86). Catalysed by 6-phospho-beta-glucosidase: bglH.

Modules complete in this genome
  Glycolysis, core module involving three-carbon compounds (M00002)
  Gluconeogenesis, oxaloacetate => fructose-6P (M00003)
  Glycolysis (Embden-Meyerhof pathway), glucose => pyruvate (M00001)
  Pyruvate oxidation, pyruvate => acetyl-CoA (M00307)
